Cell cycle organisation > organelle division > plastid division > FtsZ ring placement > assembly factor (ARC3)
Actinidia chinensis, MapMan bin assignment (PLAZA 5.0)

Identifier: 13.6.1.2.4
Parent bin: Cell cycle organisation > organelle division > plastid division > FtsZ ring placement

Genes assigned to this bin (2):
- Actinidia37475
- Actinidia12418
